Lipoprotein biosynthesis (signal peptide cleavage) in Rubritalea profundi

Class: Protein modification. Proteins placed by automatic annotation (unreviewed entries).

Other members. Genes: lspA (BSZ32_02665, A0A2S7TZE6)
